Complex: Predicted complex ATP8B2-CLEC2D-DNAJC1-FIBCD1 and others
Organism: Homo sapiens
Complex Portal accession: CPX-12775

Components:
- ATP8B2 (Phospholipid-transporting ATPase ID, UniProt P98198)
- FIBCD1 (Fibrinogen C domain-containing protein 1, UniProt Q8N539)
- SLC7A3 (Cationic amino acid transporter 3, UniProt Q8WY07)
- DNAJC1 (DnaJ homolog subfamily C member 1, UniProt Q96KC8)
- CLEC2D (C-type lectin domain family 2 member D, UniProt Q9UHP7)

hu.MAP: huMAP3_04399.1
Evidence: machine learning method evidence used in automatic assertion (ECO:0008004)